# Protein homeostasis > ubiquitin-proteasome system > ubiquitin-fold protein deconjugation > SUMO deconjugation > protease (SPF)

Organism: Petunia axillaris
Source: MapMan bin assignment (PLAZA 5.0)

Genes assigned to this bin (2):
- Peaxi162Scf00299g00720
- Peaxi162Scf00495g00216

Identifier: 19.2.3.2.2
Parent bin: Protein homeostasis > ubiquitin-proteasome system > ubiquitin-fold protein deconjugation > SUMO deconjugation
